UDP-N-acetyl-alpha-D-glucosamine biosynthesis in Burkholderia territorii

Class: Nucleotide-sugar biosynthesis. Proteins placed by automatic annotation (unreviewed entries).

Sub-pathway: UDP-N-acetyl-alpha-D-glucosamine from N-acetyl-alpha-D-glucosamine 1-phosphate
Step 1 of 1: UDP-N-acetylglucosamine diphosphorylase (EC 2.7.7.23); glucosamine-1-phosphate N-acetyltransferase (EC 2.3.1.157). Genes: glmU (WT27_21480, A0A106EDJ7)
  N-acetyl-alpha-D-glucosamine 1-phosphate + UTP + H(+) = UDP-N-acetyl-alpha-D-glucosamine + diphosphate [RHEA:13509]
  alpha-D-glucosamine 1-phosphate + acetyl-CoA = N-acetyl-alpha-D-glucosamine 1-phosphate + CoA + H(+) [RHEA:13725]
